Photosynthesis > photophosphorylation > Cytb6/f to PS-I electron carriers > plastocyanin copper-protein (PetE)
Lonicera japonica, MapMan bin assignment (PLAZA 5.0)

Identifier: 1.1.3.1
Parent bin: Photosynthesis > photophosphorylation > Cytb6/f to PS-I electron carriers

Genes assigned to this bin (2):
- Lj4C16T12
- Lj4P802T100
